L-serine biosynthesis in Actinomadura decatromicini

Class: Amino-acid biosynthesis. Proteins placed by automatic annotation (unreviewed entries).

Sub-pathway: L-serine from 3-phospho-D-glycerate
Step 1 of 3: phosphoglycerate dehydrogenase (EC 1.1.1.95); 2-oxoglutarate reductase (EC 1.1.1.399). Genes: FXF68_22515 (A0A5D3FJF3)
  (2R)-3-phosphoglycerate + NAD(+) = 3-phosphooxypyruvate + NADH + H(+) [RHEA:12641]
  (R)-2-hydroxyglutarate + NAD(+) = 2-oxoglutarate + NADH + H(+) [RHEA:49612]
Step 2 of 3: phosphoserine transaminase (EC 2.6.1.52). Genes: serC (FXF68_18350, A0A5D3FLL0)
  O-phospho-L-serine + 2-oxoglutarate = 3-phosphooxypyruvate + L-glutamate [RHEA:14329]
  4-(phosphooxy)-L-threonine + 2-oxoglutarate = (R)-3-hydroxy-2-oxo-4-phosphooxybutanoate + L-glutamate [RHEA:16573]
Step 3 of 3: phosphoserine phosphatase (EC 3.1.3.3). Genes: serB (FXF68_09965, A0A5D3FS10)
  O-phospho-L-serine + H2O = L-serine + phosphate [RHEA:21208]
  O-phospho-D-serine + H2O = D-serine + phosphate [RHEA:24873]
